Glycerolipid metabolism in Onychorhynchus coronatus

Class: Lipid metabolism. Proteins placed by automatic annotation (unreviewed entries).

Member: diacylglycerol kinase (ATP) (EC 2.7.1.107). Genes: Dgkd_1 (ONYCOR_R02322, A0A7K6A962)
  a 1,2-diacyl-sn-glycerol + ATP = a 1,2-diacyl-sn-glycero-3-phosphate + ADP + H(+) [RHEA:10272]
  1,2-di-(9Z-octadecenoyl)-sn-glycerol + ATP = 1,2-di-(9Z-octadecenoyl)-sn-glycero-3-phosphate + ADP + H(+) [RHEA:40327]
Member: diacylglycerol kinase (ATP) (EC 2.7.1.107); acylglycerol kinase (EC 2.7.1.94); ceramide kinase (EC 2.7.1.138). Genes: Agk (ONYCOR_R14015, A0A7K5ZM10)
  a 1,2-diacyl-sn-glycerol + ATP = a 1,2-diacyl-sn-glycero-3-phosphate + ADP + H(+) [RHEA:10272]
  1,2-di-(9Z-octadecenoyl)-sn-glycerol + ATP = 1,2-di-(9Z-octadecenoyl)-sn-glycero-3-phosphate + ADP + H(+) [RHEA:40327]
  a 1-acyl-sn-glycerol + ATP = a 1-acyl-sn-glycero-3-phosphate + ADP + H(+) [RHEA:33747]
  1-(5Z,8Z,11Z,14Z-eicosatetraenoyl)-sn-glycerol + ATP = 1-(5Z,8Z,11Z,14Z-eicosatetraenoyl)-sn-glycero-3-phosphate + ADP + H(+) [RHEA:43328]
  a monoacylglycerol + ATP = a monoacyl-sn-glycero-3-phosphate + ADP + H(+) [RHEA:19293]
  a 2-acylglycerol + ATP = a 2-acyl-sn-glycerol 3-phosphate + ADP + H(+) [RHEA:39847]
  1-(9Z-octadecenoyl)-sn-glycerol + ATP = 1-(9Z-octadecenoyl)-sn-glycero-3-phosphate + ADP + H(+) [RHEA:41079]
  1-hexadecanoyl-sn-glycerol + ATP = 1-hexadecanoyl-sn-glycero-3-phosphate + ADP + H(+) [RHEA:43308]
  N-(hexanoyl)sphing-4-enine + ATP = N-hexanoylsphing-4-enine 1-phosphate + ADP + H(+) [RHEA:43312]
  2-(5Z,8Z,11Z,14Z-eicosatetraenoyl)-glycerol + ATP = 2-(5Z,8Z,11Z,14Z-eicosatetraenoyl)-sn-glycero-3-phosphate + ADP + H(+) [RHEA:43316]
  an N-acylsphing-4-enine + ATP = an N-acylsphing-4-enine 1-phosphate + ADP + H(+) [RHEA:17929]
Member: diacylglycerol kinase (ATP) (EC 2.7.1.107). Genes: Dgki (ONYCOR_R14014, A0A7K5ZLM8)
  a 1,2-diacyl-sn-glycerol + ATP = a 1,2-diacyl-sn-glycero-3-phosphate + ADP + H(+) [RHEA:10272]
  1,2-di-(9Z-octadecenoyl)-sn-glycerol + ATP = 1,2-di-(9Z-octadecenoyl)-sn-glycero-3-phosphate + ADP + H(+) [RHEA:40327]
  1-octadecanoyl-2-(5Z,8Z,11Z,14Z-eicosatetraenoyl)-sn-glycerol + ATP = 1-octadecanoyl-2-(5Z,8Z,11Z,14Z-eicosatetraenoyl)-sn-glycero-3-phosphate + ADP + H(+) [RHEA:40323]
Member: diacylglycerol kinase (ATP) (EC 2.7.1.107); alkylglycerol kinase (EC 2.7.1.93). Genes: Dgkq (ONYCOR_R13510, A0A7K6A9P5)
  a 1,2-diacyl-sn-glycerol + ATP = a 1,2-diacyl-sn-glycero-3-phosphate + ADP + H(+) [RHEA:10272]
  1,2-di-(9Z-octadecenoyl)-sn-glycerol + ATP = 1,2-di-(9Z-octadecenoyl)-sn-glycero-3-phosphate + ADP + H(+) [RHEA:40327]
  1-octadecanoyl-2-(5Z,8Z,11Z,14Z-eicosatetraenoyl)-sn-glycerol + ATP = 1-octadecanoyl-2-(5Z,8Z,11Z,14Z-eicosatetraenoyl)-sn-glycero-3-phosphate + ADP + H(+) [RHEA:40323]
  1-O-alkyl-2-acyl-sn-glycerol + ATP = 1-O-alkyl-2-acyl-sn-glycero-3-phosphate + ADP + H(+) [RHEA:44072]
  1-O-hexadecyl-sn-glycerol + ATP = 1-O-hexadecyl-sn-glycero-3-phosphate + ADP + H(+) [RHEA:41672]
  a 1-O-alkyl-sn-glycerol + ATP = a 1-O-alkyl-sn-glycero-3-phosphate + ADP + H(+) [RHEA:16937]
  1-O-hexadecyl-2-acetyl-sn-glycerol + ATP = 1-O-hexadecyl-2-acetyl-sn-glycero-3-phosphate + ADP + H(+) [RHEA:41676]
Member: diacylglycerol kinase (ATP) (EC 2.7.1.107). Genes: Dgkh (ONYCOR_R00938, A0A7K5ZG37), Dgkd_0 (ONYCOR_R09850, A0A7K6A359)
  1,2-di-(9Z-octadecenoyl)-sn-glycerol + ATP = 1,2-di-(9Z-octadecenoyl)-sn-glycero-3-phosphate + ADP + H(+) [RHEA:40327]
  a 1,2-diacyl-sn-glycerol + ATP = a 1,2-diacyl-sn-glycero-3-phosphate + ADP + H(+) [RHEA:10272]
Member: diacylglycerol kinase (ATP) (EC 2.7.1.107). Genes: Dgkb_1 (ONYCOR_R14304, A0A7K5ZZY8)
  1,2-di-(9Z-octadecenoyl)-sn-glycerol + ATP = 1,2-di-(9Z-octadecenoyl)-sn-glycero-3-phosphate + ADP + H(+) [RHEA:40327]
  a 1,2-diacyl-sn-glycerol + ATP = a 1,2-diacyl-sn-glycero-3-phosphate + ADP + H(+) [RHEA:10272]
  1-octadecanoyl-2-(5Z,8Z,11Z,14Z-eicosatetraenoyl)-sn-glycerol + ATP = 1-octadecanoyl-2-(5Z,8Z,11Z,14Z-eicosatetraenoyl)-sn-glycero-3-phosphate + ADP + H(+) [RHEA:40323]
  1,2-didecanoyl-sn-glycerol + ATP = 1,2-didecanoyl-sn-glycero-3-phosphate + ADP + H(+) [RHEA:43428]
Member: diacylglycerol kinase (ATP) (EC 2.7.1.107); alkylglycerol kinase (EC 2.7.1.93). Genes: Dgkz (ONYCOR_R05980, A0A7K5ZE82)
  1,2-di-(9Z-octadecenoyl)-sn-glycerol + ATP = 1,2-di-(9Z-octadecenoyl)-sn-glycero-3-phosphate + ADP + H(+) [RHEA:40327]
  a 1,2-diacyl-sn-glycerol + ATP = a 1,2-diacyl-sn-glycero-3-phosphate + ADP + H(+) [RHEA:10272]
  1-octadecanoyl-2-(5Z,8Z,11Z,14Z-eicosatetraenoyl)-sn-glycerol + ATP = 1-octadecanoyl-2-(5Z,8Z,11Z,14Z-eicosatetraenoyl)-sn-glycero-3-phosphate + ADP + H(+) [RHEA:40323]
  1,2-didecanoyl-sn-glycerol + ATP = 1,2-didecanoyl-sn-glycero-3-phosphate + ADP + H(+) [RHEA:43428]
  1-O-alkyl-2-acyl-sn-glycerol + ATP = 1-O-alkyl-2-acyl-sn-glycero-3-phosphate + ADP + H(+) [RHEA:44072]
  a 1-O-alkyl-sn-glycerol + ATP = a 1-O-alkyl-sn-glycero-3-phosphate + ADP + H(+) [RHEA:16937]
  1-O-hexadecyl-sn-glycerol + ATP = 1-O-hexadecyl-sn-glycero-3-phosphate + ADP + H(+) [RHEA:41672]
  1-O-hexadecyl-2-acetyl-sn-glycerol + ATP = 1-O-hexadecyl-2-acetyl-sn-glycero-3-phosphate + ADP + H(+) [RHEA:41676]
  1-O-hexadecyl-2-(5Z,8Z,11Z,14Z-eicosatetraenoyl)-sn-glycerol + ATP = 1-O-hexadecyl-2-(5Z,8Z,11Z,14Z-eicosatetraenoyl)-sn-glycero-3-phosphate + ADP + H(+) [RHEA:40403]
  1-hexadecanoyl-2-(9Z-octadecenoyl)-sn-glycerol + ATP = 1-hexadecanoyl-2-(9Z-octadecenoyl)-sn-glycero-3-phosphate + ADP + H(+) [RHEA:43416]
  1-O-hexadecyl-2-(9Z-octadecenoyl)-sn-glycerol + ATP = 1-O-hexadecyl-2-(9Z-octadecenoyl)-sn-glycero-3-phosphate + ADP + H(+) [RHEA:40407]
  1-eicosanoyl-2-(5Z,8Z,11Z,14Z)-eicosatetraenoyl-sn-glycerol + ATP = 1-eicosanoyl-2-(5Z,8Z,11Z,14Z)-eicosatetraenoyl-sn-glycero-3-phosphate + ADP + H(+) [RHEA:40331]
  1-hexadecanoyl-2-(5Z,8Z,11Z,14Z-eicosatetraenoyl)-sn-glycerol + ATP = 1-hexadecanoyl-2-(5Z,8Z,11Z,14Z-eicosatetraenoyl)-sn-glycero-3-phosphate + ADP + H(+) [RHEA:40335]
  1,2-di-(5Z,8Z,11Z,14Z)-eicosatetraenoyl-sn-glycerol + ATP = 1,2-di-(5Z,8Z,11Z,14Z)-eicosatetraenoyl-sn-glycero-3-phosphate + ADP + H(+) [RHEA:40351]
  1,2-ditetradecanoyl-sn-glycerol + ATP = 1,2-ditetradecanoyl-sn-glycero-3-phosphate + ADP + H(+) [RHEA:43444]
  1-octadecanoyl-2-(4Z,7Z,10Z,13Z,16Z,19Z-docosahexaenoyl)-sn-glycerol + ATP = 1-octadecanoyl-2-(4Z,7Z,10Z,13Z,16Z,19Z-docosahexaenoyl)-sn-glycero-3-phosphate + ADP + H(+) [RHEA:40359]
  1-(9Z-octadecenoyl)-2-hexadecanoyl-sn-glycerol + ATP = 1-(9Z)-octadecenoyl-2-hexadecanoyl-sn-glycero-3-phosphate + ADP + H(+) [RHEA:43420]
  1-octadecanoyl-2-(9Z-octadecenoyl)-sn-glycerol + ATP = 1-octadecanoyl-2-(9Z-octadecenoyl)-sn-glycero-3-phosphate + ADP + H(+) [RHEA:43424]
Member: diacylglycerol kinase (ATP) (EC 2.7.1.107). Genes: Dgke (ONYCOR_R05895, A0A7K5ZHG8)
  1,2-di-(9Z-octadecenoyl)-sn-glycerol + ATP = 1,2-di-(9Z-octadecenoyl)-sn-glycero-3-phosphate + ADP + H(+) [RHEA:40327]
  a 1,2-diacyl-sn-glycerol + ATP = a 1,2-diacyl-sn-glycero-3-phosphate + ADP + H(+) [RHEA:10272]
  1-octadecanoyl-2-(9Z,12Z)-octadecadienoyl-sn-glycerol + ATP = 1-octadecanoyl-2-(9Z,12Z-octadecadienoyl)-sn-glycero-3-phosphate + ADP + H(+) [RHEA:40339]
  1-hexadecanoyl-2-(5Z,8Z,11Z,14Z-eicosatetraenoyl)-sn-glycerol + ATP = 1-hexadecanoyl-2-(5Z,8Z,11Z,14Z-eicosatetraenoyl)-sn-glycero-3-phosphate + ADP + H(+) [RHEA:40335]
  1-eicosanoyl-2-(5Z,8Z,11Z,14Z)-eicosatetraenoyl-sn-glycerol + ATP = 1-eicosanoyl-2-(5Z,8Z,11Z,14Z)-eicosatetraenoyl-sn-glycero-3-phosphate + ADP + H(+) [RHEA:40331]
  1,2-di-(5Z,8Z,11Z,14Z)-eicosatetraenoyl-sn-glycerol + ATP = 1,2-di-(5Z,8Z,11Z,14Z)-eicosatetraenoyl-sn-glycero-3-phosphate + ADP + H(+) [RHEA:40351]
  1,2-di-(9Z,12Z-octadecadienoyl)-sn-glycerol + ATP = 1,2-di-(9Z,12Z-octadecadienoyl)-sn-glycero-3-phosphate + ADP + H(+) [RHEA:40355]
